Organism: Drosophila grimshawi. Proteins placed by automatic annotation (unreviewed entries).

Sub-pathway: S-adenosylmethioninamine from S-adenosyl-L-methionine
Step 1 of 1: adenosylmethionine decarboxylase (EC 4.1.1.50). Genes: Dgri\GH24050 (Dgri_GH24050, B4JP06)
  S-adenosyl-L-methionine + H(+) = S-adenosyl 3-(methylsulfanyl)propylamine + CO2 [RHEA:15981]

Pathway: S-adenosylmethioninamine biosynthesis (amine and polyamine biosynthesis) in Drosophila grimshawi.
